# Nicotinate and nicotinamide metabolism - Rhodoferax ferrireducens
KEGG pathway rfr00760
Organism: Rhodoferax ferrireducens (Prokaryotes > Bacteria > Betaproteobacteria > Rhodoferax)
Genes are placed on KEGG's reference pathway by orthology. The organism may not use every step.
Class: Metabolism > Metabolism of cofactors and vitamins

NAD biosynthesis, aspartate => quinolinate => NAD (module M00115, complete in this genome):
1) L-Aspartate => Iminoaspartate. L-Aspartate + Oxygen <=> Iminoaspartate + Hydrogen peroxide (R00481, EC 1.4.3.16). Catalysed by L-aspartate oxidase: Rfer_3031.
2) Iminoaspartate => Quinolinate. Quinolinate + 2 H2O + Orthophosphate <=> Iminoaspartate + Glycerone phosphate (R04292, EC 2.5.1.72). Catalysed by quinolinate synthase: Rfer_1319.
3) Quinolinate => Nicotinate D-ribonucleotide. Nicotinate D-ribonucleotide + Diphosphate + CO2 <=> Quinolinate + 5-Phospho-alpha-D-ribose 1-diphosphate (R03348, EC 2.4.2.19). Catalysed by nicotinate-nucleotide pyrophosphorylase (carboxylating): Rfer_1318.
4) Nicotinate D-ribonucleotide <=> Deamino-NAD+. ATP + Nicotinate D-ribonucleotide <=> Diphosphate + Deamino-NAD+ (R03005, EC 2.7.7.18). Catalysed by nicotinate-nucleotide adenylyltransferase: Rfer_2078.
5) Deamino-NAD+ => NAD+. ATP + Deamino-NAD+ + L-Glutamine + H2O <=> AMP + Diphosphate + NAD+ + L-Glutamate (R00257, EC 6.3.5.1). Catalysed by NAD+ synthase (glutamine-hydrolysing): Rfer_1699.

Further reactions:
- Succinate semialdehyde => Succinate. Succinate semialdehyde + NAD+ + H2O <=> Succinate + NADH + H+ (R00713, EC 1.2.1.16). Catalysed by succinate-semialdehyde dehydrogenase / glutarate-semialdehyde dehydrogenase: Rfer_0598.
- Succinate semialdehyde => Succinate. Succinate semialdehyde + NADP+ + H2O <=> Succinate + NADPH + H+ (R00714, EC 1.2.1.16, 1.2.1.79). Catalysed by succinate-semialdehyde dehydrogenase / glutarate-semialdehyde dehydrogenase: Rfer_0598.
- Nicotinate D-ribonucleotide <=> Nicotinate. Nicotinate D-ribonucleotide + Diphosphate + ADP + Orthophosphate <=> Nicotinate + 5-Phospho-alpha-D-ribose 1-diphosphate + ATP + H2O + H+ (R01724, EC 6.3.4.21). Catalysed by nicotinate phosphoribosyltransferase: Rfer_0827.
- Nicotinate D-ribonucleotide => Nicotinate D-ribonucleoside. Nicotinate D-ribonucleotide + H2O <=> Nicotinate D-ribonucleoside + Orthophosphate (R03346, EC 3.1.3.5). Catalysed by 5'-nucleotidase: Rfer_0734; 5'/3'-nucleotidase: Rfer_2782.
- Nicotinamide => Nicotinate. Nicotinamide + H2O <=> Nicotinate + Ammonia (R01268, EC 3.5.1.19). Catalysed by nicotinamidase/pyrazinamidase: Rfer_0828.
- Nicotinamide D-ribonucleotide <=> NAD+. ATP + Nicotinamide D-ribonucleotide <=> Diphosphate + NAD+ (R00137, EC 2.7.7.18). Catalysed by nicotinate-nucleotide adenylyltransferase: Rfer_2078.
- NAD+ => NADP+. ATP + NAD+ <=> ADP + NADP+ (R00104, EC 2.7.1.23). Catalysed by NAD+ kinase: Rfer_1651.
- NAD+ <=> NADP+. NADPH + NAD+ + H+ <=> NADP+ + NADH + H+ (R13176, EC 7.1.1.1). Catalysed by proton-translocating NAD(P)+ transhydrogenase subunit alpha: Rfer_3754; proton-translocating NAD(P)+ transhydrogenase subunit beta: Rfer_3753.
- Nicotinamide D-ribonucleotide => Nicotinate D-ribonucleotide. Nicotinamide D-ribonucleotide + H2O <=> Nicotinate D-ribonucleotide + Ammonia (R02322, EC 3.5.1.42). Catalysed by nicotinamide-nucleotide amidase: Rfer_0076.
- Nicotinamide D-ribonucleotide => Nicotinamide-beta-riboside. Nicotinamide D-ribonucleotide + H2O <=> Nicotinamide-beta-riboside + Orthophosphate (R02323, EC 3.1.3.5). Catalysed by 5'-nucleotidase: Rfer_0734; 5'/3'-nucleotidase: Rfer_2782.

Modules complete in this genome:
- NAD biosynthesis, aspartate => quinolinate => NAD (M00115)
